One subsystem of EMBL GEMs Pseudorhodobacter wandonensis KCTC 23672, a genome-scale metabolic model of Pseudorhodobacter wandonensis KCTC 23672: 57 reactions and 32 genes.
The model file names no subsystems; reactions are grouped by the subsystem or pathway that their identifiers have in BiGG, VMH, KEGG or MetaCyc, so a group may be only a fragment of its pathway.

reaction | equation | compartment | EC | gene rule | PMID
Acyl-CoA dehydrogenase (butanoyl-CoA) | Butanoyl-CoA + FAD <=> Crotonoyl-CoA + FADH2 | cytosol | 1.3.99.3 | WP_050522909.1 or WP_050523369.1 or WP_050523910.1 | -
3-hydroxyacyl-CoA dehydratase (3-hydroxybutanoyl-CoA) | (S)-3-Hydroxybutanoyl-CoA <=> Crotonoyl-CoA + H2O | cytosol | 4.2.1.55 | WP_050521961.1 or WP_050522032.1 or WP_050523164.1 or WP_050524665.1 or WP_050524957.1 | -
Acyl-CoA dehydrogenase (hexanoyl-CoA) | FAD + Hexanoyl-CoA (n-C6:0CoA) <=> FADH2 + Trans-Hex-2-enoyl-CoA | cytosol | 1.3.99.3 | WP_050522909.1 or WP_050523369.1 or WP_050523910.1 | -
3-hydroxyacyl-CoA dehydratase (3-hydroxyhexanoyl-CoA) | (S)-3-Hydroxyhexanoyl-CoA <=> H2O + Trans-Hex-2-enoyl-CoA | cytosol | 4.2.1.74 | WP_050521961.1 or WP_050522032.1 or WP_050523164.1 or WP_050524665.1 or WP_050524957.1 | -
Acyl-CoA dehydrogenase (octanoyl-CoA) | FAD + Octanoyl-CoA (n-C8:0CoA) <=> FADH2 + Trans-Oct-2-enoyl-CoA | cytosol | 1.3.99.3 | WP_050522909.1 or WP_050523369.1 | -
3-hydroxyacyl-CoA dehydratase (3-hydroxyoctanoyl-CoA) | (S)-3-Hydroxyoctanoyl-CoA <=> H2O + Trans-Oct-2-enoyl-CoA | cytosol | 4.2.1.74 | WP_050521961.1 or WP_050522032.1 or WP_050523164.1 or WP_050524665.1 or WP_050524957.1 | -
Acyl-CoA dehydrogenase (dodecanoyl-CoA) | Dodecanoyl-CoA (n-C12:0CoA) + FAD => Trans-Dodec-2-enoyl-CoA + FADH2 | cytosol | 1.3.99.3 | WP_050522909.1 or WP_050523369.1 | -
3-hydroxyacyl-CoA dehydratase (3-hydroxydodecanoyl-CoA) | (S)-3-Hydroxydodecanoyl-CoA <=> Trans-Dodec-2-enoyl-CoA + H2O | cytosol | 4.2.1.74 | WP_050521961.1 or WP_050522032.1 or WP_050523164.1 or WP_050524665.1 or WP_050524957.1 | -
Acyl-CoA dehydrogenase (tetradecanoyl-CoA) | FAD + Tetradecanoyl-CoA (n-C14:0CoA) <=> FADH2 + Trans-Tetradec-2-enoyl-CoA | cytosol | 1.3.99.3 | WP_050522909.1 or WP_050523369.1 | -
3-cis-2-trans-enoyl-CoA isomerase | Tetradecenoyl-CoA (n-C14:1CoA) <=> Trans-Tetradec-2-enoyl-CoA | cytosol | 5.3.3.8 | WP_050521961.1 or WP_050522032.1 or WP_050524957.1 | -
3-hydroxyacyl-CoA dehydratase (3-hydroxytetradecanoyl-CoA) | (S)-3-Hydroxytetradecanoyl-CoA <=> H2O + Trans-Tetradec-2-enoyl-CoA | cytosol | 4.2.1.74 | WP_050521961.1 or WP_050522032.1 or WP_050523164.1 or WP_050524665.1 or WP_050524957.1 | -
Acyl-CoA dehydrogenase (octadecanoyl-CoA) | FAD + Stearoyl-CoA (n-C18:0CoA) <=> FADH2 + Trans-Octadec-2-enoyl-CoA | cytosol | - | WP_050522909.1 or WP_050523369.1 | -
3-cis-2-trans-enoyl-CoA isomerase | Octadecenoyl-CoA (n-C18:1CoA) <=> Trans-Octadec-2-enoyl-CoA | cytosol | 5.3.3.8 | WP_050521961.1 or WP_050522032.1 or WP_050524957.1 | -
3-hydroxyacyl-CoA dehydratase (3-hydroxyoctadecanoyl-CoA) | (S)-3-Hydroxyoctadecanoyl-CoA <=> H2O + Trans-Octadec-2-enoyl-CoA | cytosol | 4.2.1.134 | WP_050521961.1 or WP_050522032.1 or WP_050523164.1 or WP_050524957.1 | -
3-cis-2-trans-enoyl-CoA isomerase | Hexadecenoyl-CoA (n-C16:1CoA) <=> Trans-Hexadec-2-enoyl-CoA | cytosol | 5.3.3.8 | WP_050521961.1 or WP_050522032.1 or WP_050524957.1 | -
Acyl-CoA dehydrogenase (hexadecanoyl-CoA) | FAD + Palmitoyl-CoA (n-C16:0CoA) <=> FADH2 + Trans-Hexadec-2-enoyl-CoA | cytosol | 1.3.99.3 | WP_050522909.1 or WP_050523369.1 | -
3-hydroxyacyl-CoA dehydratase (3-hydroxyhexadecanoyl-CoA) | (S)-3-Hydroxyhexadecanoyl-CoA <=> H2O + Trans-Hexadec-2-enoyl-CoA | cytosol | 4.2.1.74 | WP_050521961.1 or WP_050522032.1 or WP_050523164.1 or WP_050524665.1 or WP_050524957.1 | -
Acetyl-CoA C-acetyltransferase | 2 Acetyl-CoA <=> Acetoacetyl-CoA + CoA | cytosol | 2.3.1.9 | WP_050522004.1 or WP_050523077.1 or WP_050523221.1 or WP_050523965.1 | -
3-hydroxyacyl-CoA dehydrogenase (acetoacetyl-CoA) | Acetoacetyl-CoA + H+ + NADH <=> (S)-3-Hydroxybutanoyl-CoA + NAD+ | cytosol | 1.1.1.35 | WP_050523164.1 or WP_050523794.1 or WP_050524110.1 | -
3-hydroxyacyl-CoA dehydrogenase (acetoacetyl-CoA) | (S)-3-Hydroxybutanoyl-CoA + NAD+ => Acetoacetyl-CoA + H+ + NADH | cytosol | 1.1.1.35 | WP_050523164.1 | -
3-ketoacyl-CoA thiolase | Acetoacetyl-CoA + CoA => 2 Acetyl-CoA | cytosol | 2.3.1.9 | WP_050521893.1 | -
Acetyl-CoA C-acyltransferase (butanoyl-CoA) (r) | Acetyl-CoA + Butanoyl-CoA <=> 3-Oxohexanoyl-CoA + CoA | cytosol | 2.3.1.9 | WP_050523077.1 or WP_050523221.1 | -
3-hydroxyacyl-CoA dehydrogenase (3-oxohexanoyl-CoA) | 3-Oxohexanoyl-CoA + H+ + NADH <=> (S)-3-Hydroxyhexanoyl-CoA + NAD+ | cytosol | 1.1.1.35 | WP_050523164.1 or WP_050523794.1 or WP_050524110.1 | -
3-hydroxyacyl-CoA dehydrogenase (3-oxohexanoyl-CoA) | (S)-3-Hydroxyhexanoyl-CoA + NAD+ => 3-Oxohexanoyl-CoA + H+ + NADH | cytosol | 1.1.1.35 | WP_050523164.1 | -
Acetyl-CoA C-acyltransferase (hexanoyl-CoA) (r) | Acetyl-CoA + Hexanoyl-CoA (n-C6:0CoA) <=> 3-Oxooctanoyl-CoA + CoA | cytosol | 2.3.1.9 | WP_050523077.1 or WP_050523221.1 | -
3-hydroxyacyl-CoA dehydrogenase (3-oxooctanoyl-CoA) | 3-Oxooctanoyl-CoA + H+ + NADH <=> (S)-3-Hydroxyoctanoyl-CoA + NAD+ | cytosol | 1.1.1.35 | WP_050523164.1 or WP_050523794.1 or WP_050524110.1 | -
3-hydroxyacyl-CoA dehydrogenase (3-oxooctanoyl-CoA) | (S)-3-Hydroxyoctanoyl-CoA + NAD+ => 3-Oxooctanoyl-CoA + H+ + NADH | cytosol | 1.1.1.35 | WP_050523164.1 | -
Acetyl-CoA C-acyltransferase (octanoyl-CoA) (r) | Acetyl-CoA + Octanoyl-CoA (n-C8:0CoA) <=> 3-Oxodecanoyl-CoA + CoA | cytosol | 2.3.1.9 | WP_050523077.1 or WP_050523221.1 | -
3-hydroxyacyl-CoA dehydrogenase (3-oxodecanoyl-CoA) | 3-Oxodecanoyl-CoA + H+ + NADH <=> (S)-3-Hydroxydecanoyl-CoA + NAD+ | cytosol | 1.1.1.35 | WP_050523164.1 or WP_050523794.1 or WP_050524110.1 | -
3-hydroxyacyl-CoA dehydratase (3-hydroxydecanoyl-CoA) | (S)-3-Hydroxydecanoyl-CoA <=> Trans-Dec-2-enoyl-CoA + H2O | cytosol | 4.2.1.74 | WP_050521961.1 or WP_050522032.1 or WP_050523164.1 or WP_050524665.1 or WP_050524957.1 | -
Acyl-CoA dehydrogenase (decanoyl-CoA) | Decanoyl-CoA (n-C10:0CoA) + FAD <=> Trans-Dec-2-enoyl-CoA + FADH2 | cytosol | 1.3.99.3 | WP_050522909.1 or WP_050523369.1 | -
3-hydroxyacyl-CoA dehydrogenase (3-oxodecanoyl-CoA) | (S)-3-Hydroxydecanoyl-CoA + NAD+ => 3-Oxodecanoyl-CoA + H+ + NADH | cytosol | 1.1.1.35 | WP_050523164.1 | -
Acetyl-CoA C-acyltransferase (dodecanoyl-CoA) (r) | Acetyl-CoA + Dodecanoyl-CoA (n-C12:0CoA) <=> 3-Oxotetradecanoyl-CoA + CoA | cytosol | 2.3.1.9 | WP_050523077.1 or WP_050523221.1 | -
3-hydroxyacyl-CoA dehydrogenase (3-oxotetradecanoyl-CoA) | 3-Oxotetradecanoyl-CoA + H+ + NADH <=> (S)-3-Hydroxytetradecanoyl-CoA + NAD+ | cytosol | 1.1.1.35 | WP_050523164.1 or WP_050523794.1 or WP_050524110.1 | -
3-hydroxyacyl-CoA dehydrogenase (3-oxotetradecanoyl-CoA) | (S)-3-Hydroxytetradecanoyl-CoA + NAD+ => 3-Oxotetradecanoyl-CoA + H+ + NADH | cytosol | 1.1.1.35 | WP_050523164.1 | -
Acetyl-CoA C-acyltransferase (tetradecanoyl-CoA) (r) | Acetyl-CoA + Tetradecanoyl-CoA (n-C14:0CoA) <=> 3-Oxohexadecanoyl-CoA + CoA | cytosol | 2.3.1.9 | WP_050523077.1 or WP_050523221.1 | -
3-hydroxyacyl-CoA dehydrogenase (3-oxohexadecanoyl-CoA) | 3-Oxohexadecanoyl-CoA + H+ + NADH <=> (S)-3-Hydroxyhexadecanoyl-CoA + NAD+ | cytosol | 1.1.1.35 | WP_050523164.1 or WP_050523794.1 or WP_050524110.1 | -
3-hydroxyacyl-CoA dehydrogenase (3-oxohexadecanoyl-CoA) | (S)-3-Hydroxyhexadecanoyl-CoA + NAD+ => 3-Oxohexadecanoyl-CoA + H+ + NADH | cytosol | 1.1.1.35 | WP_050523164.1 | -
Acetyl-CoA acyltransferase (hexadecanoyl-CoA), (r) | 3-Oxooctadecanoyl-CoA + CoA <=> Acetyl-CoA + Palmitoyl-CoA (n-C16:0CoA) | cytosol | - | WP_050523077.1 | -
Acetyl-CoA carboxylase | Acetyl-CoA + ATP + Bicarbonate => ADP + H+ + Malonyl-CoA + Phosphate | cytosol | 6.4.1.2 | WP_050521700.1 and WP_050521855.1 and WP_050522696.1 and WP_050522697.1 | -
Malonyl-CoA-ACP transacylase | Acyl carrier protein + Malonyl-CoA <=> CoA + Malonyl-[acyl-carrier protein] | cytosol | 2.3.1.86 | WP_050522651.1 | -
Fatty acid biosynthesis (n-C12:0) | Acetoacetyl-ACP + 14 H+ + 4 Malonyl-[acyl-carrier protein] + 10 NADPH => 4 Acyl carrier protein + 4 CO2 + Dodecanoyl-ACP (n-C12:0ACP) + 5 H2O + 10 NADP+ | cytosol | - | (WP_050522448.1 and WP_050522650.1 and WP_050522772.1 and WP_050523762.1) or (WP_050522448.1 and WP_050522650.1 and WP_050523762.1 and WP_050524136.1) or (WP_050522650.1 and WP_050522772.1 and WP_050523762.1 and WP_050524135.1) or (WP_050522650.1 and WP_050523762.1 and WP_050524135.1 and WP_050524136.1) | -
Acetyl-CoA ACP transacylase | Acyl carrier protein + Acetyl-CoA <=> Acetyl-ACP + CoA | cytosol | 2.3.1.86 | WP_050522772.1 or WP_050523862.1 or WP_050524136.1 or (WP_050522649.1 and WP_050523862.1) | -
Beta-ketoacyl-ACP synthase | Acetyl-ACP + H+ + Malonyl-[acyl-carrier protein] => Acyl carrier protein + Acetoacetyl-ACP + CO2 | cytosol | 2.3.1.86 | WP_050522384.1 or WP_050522772.1 or WP_050523862.1 or WP_050524136.1 or (WP_050522384.1 and WP_050523862.1) | -
Fatty acid biosynthesis (n-C14:0) | Acetoacetyl-ACP + 17 H+ + 5 Malonyl-[acyl-carrier protein] + 12 NADPH => 5 Acyl carrier protein + 5 CO2 + 6 H2O + Myristoyl-ACP (n-C14:0ACP) + 12 NADP+ | cytosol | - | (WP_050522448.1 and WP_050522650.1 and WP_050522772.1 and WP_050523762.1) or (WP_050522448.1 and WP_050522650.1 and WP_050523762.1 and WP_050524136.1) or (WP_050522650.1 and WP_050522772.1 and WP_050523762.1 and WP_050524135.1) or (WP_050522650.1 and WP_050523762.1 and WP_050524135.1 and WP_050524136.1) | -
Fatty acid biosynthesis (n-C14:1) | Acetoacetyl-ACP + 16 H+ + 5 Malonyl-[acyl-carrier protein] + 11 NADPH => 5 Acyl carrier protein + 5 CO2 + 6 H2O + 11 NADP+ + Cis-tetradec-7-enoyl-[acyl-carrier protein] (n-C14:1) | cytosol | - | WP_050522448.1 and WP_050522650.1 and WP_050523762.1 and WP_050524135.1 and WP_050524136.1 | -
Fatty acid biosynthesis (n-C16:0) | Acetoacetyl-ACP + 20 H+ + 6 Malonyl-[acyl-carrier protein] + 14 NADPH => 6 Acyl carrier protein + 6 CO2 + 7 H2O + 14 NADP+ + Palmitoyl-ACP (n-C16:0ACP) | cytosol | - | (WP_050522448.1 and WP_050522650.1 and WP_050522772.1 and WP_050523762.1) or (WP_050522448.1 and WP_050522650.1 and WP_050523762.1 and WP_050524136.1) or (WP_050522650.1 and WP_050522772.1 and WP_050523762.1 and WP_050524135.1) or (WP_050522650.1 and WP_050523762.1 and WP_050524135.1 and WP_050524136.1) | -
Fatty acid biosynthesis (n-C16:1) | Acetoacetyl-ACP + 19 H+ + 6 Malonyl-[acyl-carrier protein] + 13 NADPH => 6 Acyl carrier protein + 6 CO2 + 7 H2O + Cis-hexadec-9-enoyl-[acyl-carrier protein] (n-C16:1) + 13 NADP+ | cytosol | - | WP_050522448.1 and WP_050522650.1 and WP_050523762.1 and WP_050524135.1 and WP_050524136.1 | -
Fatty acid biosynthesis (n-C18:1) | Acetoacetyl-ACP + 22 H+ + 7 Malonyl-[acyl-carrier protein] + 15 NADPH => 7 Acyl carrier protein + 7 CO2 + 8 H2O + 15 NADP+ + Cis-octadec-11-enoyl-[acyl-carrier protein] (n-C18:1) | cytosol | - | WP_050522448.1 and WP_050522650.1 and WP_050522772.1 and WP_050523762.1 and WP_050524135.1 and WP_050524136.1 | -
3-hydroxy-myristoyl-ACP synthesis | Dodecanoyl-ACP (n-C12:0ACP) + 2 H+ + Malonyl-[acyl-carrier protein] + NADPH => (R)-3-Hydroxytetradecanoyl-[acyl-carrier protein] + Acyl carrier protein + CO2 + NADP+ | cytosol | - | (WP_050522650.1 and WP_050522772.1) or (WP_050522650.1 and WP_050524136.1) or (WP_050522384.1 and WP_050523317.1 and WP_050523862.1) or (WP_050522384.1 and WP_050523440.1 and WP_050523862.1) or (WP_050522384.1 and WP_050523862.1 and WP_050523966.1) | -
Beta-ketoacyl-ACP synthase (2) | Acetyl-CoA + H+ + Malonyl-[acyl-carrier protein] => Acetoacetyl-ACP + CO2 + CoA | cytosol | 2.3.1.180 | WP_050522772.1 or WP_050523862.1 or (WP_050522384.1 and WP_050523862.1) | -
Malonyl-ACP decarboxylase | H+ + Malonyl-[acyl-carrier protein] => Acetyl-ACP + CO2 | cytosol | 4.1.1.87 | WP_050522384.1 or WP_050522772.1 or WP_050523862.1 or WP_050524136.1 | -
Acetyl-CoA C-acyltransferase (decanoyl-CoA) (r) | 3-Oxododecanoyl-CoA + CoA => Acetyl-CoA + Decanoyl-CoA (n-C10:0CoA) | cytosol | 2.3.1.9 | WP_050523077.1 or WP_050523221.1 | -
3-hydroxyacyl-CoA dehydrogenase (3-oxododecanoyl-CoA) | 3-Oxododecanoyl-CoA + H+ + NADH <=> (S)-3-Hydroxydodecanoyl-CoA + NAD+ | cytosol | 1.1.1.35 | WP_050523164.1 or WP_050523794.1 or WP_050524110.1 | -
3-hydroxyacyl-CoA dehydrogenase (3-oxododecanoyl-CoA) | (S)-3-Hydroxydodecanoyl-CoA + NAD+ => 3-Oxododecanoyl-CoA + H+ + NADH | cytosol | 1.1.1.35 | WP_050523164.1 | -
3-hydroxyacyl-CoA dehydrogenase (3-oxooctadecanoyl-CoA), peroxisomal | 3-Oxooctadecanoyl-CoA + H+ + NADH <=> (S)-3-Hydroxyoctadecanoyl-CoA + NAD+ | cytosol | 1.1.1.35 | WP_050523164.1 or WP_050523794.1 or WP_050524110.1 | -
3-hydroxyacyl-CoA dehydrogenase (3-oxooctadecanoyl-CoA) | (S)-3-Hydroxyoctadecanoyl-CoA + NAD+ => 3-Oxooctadecanoyl-CoA + H+ + NADH | cytosol | 1.1.1.35 | WP_050523164.1 | -

Subsystem: Membrane Lipid Metabolism